Pathway: Ascorbate and aldarate metabolism - Raphanus sativus (radish)
KEGG pathway rsz00053
Organism: Raphanus sativus (radish) (Eukaryotes > Plants > Eudicots > Mustard family)
Genes are placed on KEGG's reference pathway by orthology. The organism may not use every step.
Class: Metabolism > Carbohydrate metabolism

## Ascorbate biosynthesis, plants, fructose-6P => ascorbate (module M00114, complete in this genome)
1. D-Fructose 6-phosphate => D-Mannose 6-phosphate. D-Mannose 6-phosphate <=> D-Fructose 6-phosphate (R00772, EC 5.3.1.8). Catalysed by mannose-6-phosphate isomerase: 108813024, 108813370, 108836645, 108863363, 130495136.
2. D-Mannose 6-phosphate <=> D-Mannose 1-phosphate (R01818, EC 5.4.2.8). Catalysed by phosphomannomutase: 108812264, 108835752, 108846992, 108851937, 130503976, 130509450.
3. D-Mannose 1-phosphate => GDP-mannose. GTP + D-Mannose 1-phosphate <=> Diphosphate + GDP-mannose (R00885, EC 2.7.7.13). Catalysed by mannose-1-phosphate guanylyltransferase: 108817254, 108817255, 108818173, 108827461, 108847863, 108851547, 108851644, 108855869, 130505656, 130509064.
4. GDP-mannose <=> GDP-L-galactose (R00889, EC 5.1.3.18). Catalysed by GDP-D-mannose 3', 5'-epimerase: 108809026, 108836738, 108855455.
5. GDP-L-galactose => beta-L-Galactose 1-phosphate. GDP-L-galactose + D-Mannose 1-phosphate <=> beta-L-Galactose 1-phosphate + GDP-mannose (R07678, EC 2.7.7.69). Catalysed by GDP-L-galactose phosphorylase: 108842402, 108853717, 130501706, 130504569.
6. beta-L-Galactose 1-phosphate => L-Galactose. beta-L-Galactose 1-phosphate + H2O <=> L-Galactose + Orthophosphate (R07674, EC 3.1.3.93). Catalysed by inositol-phosphate phosphatase / L-galactose 1-phosphate phosphatase: 108835903, 108860365, 108863576; inositol-phosphate phosphatase / L-galactose 1-phosphate phosphatase / histidinol-phosphatase: 108834826, 130498826.
7. L-Galactose => L-Galactono-1,4-lactone. L-Galactose + NAD+ <=> L-Galactono-1,4-lactone + NADH + H+ (R07675, EC 1.1.1.316). Catalysed by L-galactose dehydrogenase: 108822420, 108830302, 108854615, 130508360.
8. L-Galactono-1,4-lactone => Ascorbate. L-Galactono-1,4-lactone + 2 Ferricytochrome c <=> Ascorbate + 2 Ferrocytochrome c + 2 H+ (R00640, EC 1.3.2.3). Catalysed by L-galactono-1,4-lactone dehydrogenase: 108812165.

## UDP-GlcA biosynthesis, myo-inositol => GlcA => UDP-GlcA (module M00994, complete in this genome)
1. myo-Inositol => D-Glucuronate. myo-Inositol + Oxygen <=> D-Glucuronate + H2O (R01184, EC 1.13.99.1). Catalysed by inositol oxygenase: 108807408, 108810564, 108823835, 108838889, 108842773, 108852217, 130503510.
2. D-Glucuronate <=> D-Glucuronate 1-phosphate. ATP + D-Glucuronate <=> ADP + D-Glucuronate 1-phosphate (R01476, EC 2.7.1.43). Catalysed by glucuronokinase: 108816381, 108861588.
3. D-Glucuronate 1-phosphate => UDP-glucuronate. UTP + D-Glucuronate 1-phosphate <=> Diphosphate + UDP-glucuronate (R01381, EC 2.7.7.64). Catalysed by UDP-sugar pyrophosphorylase: 108805857.

## UDP-GlcA/GalA biosynthesis, UDP-Glc => UDP-GlcA => UDP-GalA (module M00999, complete in this genome)
1. UDP-glucose => UDP-glucuronate. UDP-glucose + H2O + 2 NAD+ <=> UDP-glucuronate + 2 NADH + 2 H+ (R00286, EC 1.1.1.22). Catalysed by UDPglucose 6-dehydrogenase: 108817796, 108830003, 108830649, 108843116, 108847876, 108855014.
2. UDP-glucuronate <=> UDP-D-galacturonate (R01385, EC 5.1.3.6). Catalysed by UDP-glucuronate 4-epimerase: 108812794, 108826938, 108827822, 108847748, 108854601, 108862792, 108863196, 130501236, 130501760, 130504123, 130505358.

## Further reactions
D-Glucuronate <=> L-Gulonate. L-Gulonate + NADP+ <=> D-Glucuronate + NADPH + H+ (R01481, EC 1.1.1.2). Catalysed by alcohol dehydrogenase (NADP+): 108806145, 108812212, 108844411, 108845746, 130494755.
L-Gulono-1,4-lactone => L-xylo-Hexulonolactone. L-Gulono-1,4-lactone + Oxygen <=> L-xylo-Hexulonolactone + Hydrogen peroxide (R03184, EC 1.1.3.8). Catalysed by L-gulonolactone oxidase: 108806751, 108807290, 108810407, 108817344, 108824642, 108837749, 108842920.
D-Glucuronolactone <=> D-Glucarate. D-Glucuronolactone + NAD+ + 2 H2O <=> D-Glucarate + NADH + H+ (R02957, EC 1.2.1.3). Catalysed by aldehyde dehydrogenase (NAD+): 108813150, 108819307, 108820674, 108821224, 108822843, 108827335, 108831009, 108833038, 108837228, 108841804, 108849649, 108857728, 108863419, 130501398, 130508412; aldehyde dehydrogenase family 7 member A1: 108822442, 130498569.
2,5-Dioxopentanoate <=> 2-Oxoglutarate. 2,5-Dioxopentanoate + NADP+ + H2O <=> 2-Oxoglutarate + NADPH + H+ (R00264, EC 1.2.1.3). Catalysed by aldehyde dehydrogenase (NAD+): 108813150, 108819307, 108820674, 108821224, 108822843, 108827335, 108831009, 108833038, 108837228, 108841804, 108849649, 108857728, 108863419, 130501398, 130508412.
Ascorbate => Dehydroascorbate. Oxygen + 2 Ascorbate <=> 2 Dehydroascorbate + 2 H2O (R00068, EC 1.10.3.3). Catalysed by L-ascorbate oxidase: 108807327, 108810048, 108814726, 108815813, 108815814, 108819100, 108820490, 108821174, 108821280, 108826114, 108832569, 108859138, 108859139, 108859782, 108862804, 130502723, 130505949, 130506240.
Dehydroascorbate <=> Ascorbate. Dehydroascorbate + 2 Glutathione <=> Glutathione disulfide + Ascorbate (R01108, EC 1.8.5.1). Catalysed by glutathione dehydrogenase/transferase: 108805309, 108814496, 108816015, 108821023, 108841068, 108843573, 108856963, 130498732, 130499541.
Monodehydroascorbate => Ascorbate. NAD+ + 2 Ascorbate <=> NADH + 2 Monodehydroascorbate + H+ (R00095, EC 1.6.5.4). Catalysed by monodehydroascorbate reductase (NADH): 108810462, 108825474, 108847599, 108855688, 108863493, 130495016, 130499724, 130505704.
Ascorbate => Dehydroascorbate. Ascorbate + 2 Ferricytochrome c <=> Dehydroascorbate + 2 Ferrocytochrome c + 2 H+ (R07679, EC 1.3.2.3). Catalysed by L-galactono-1,4-lactone dehydrogenase: 108812165.
Ascorbate => Monodehydroascorbate. 2 Ascorbate + Hydrogen peroxide <=> 2 Monodehydroascorbate + 2 H2O (R09540, EC 1.11.1.11). Catalysed by L-ascorbate peroxidase: 108812703, 108814310, 108814761, 108814785, 108820821, 108822828, 108824179, 108837581, 108848897, 108851335, 108851337, 108856542, 108856708, 130494473, 130508251.
GDP-mannose <=> GDP-L-gulose (R07672, EC 5.1.3.18). Catalysed by GDP-D-mannose 3', 5'-epimerase: 108809026, 108836738, 108855455.
GDP-L-gulose <=> GDP-L-galactose (R07673, EC 5.1.3.-). Catalysed by GDP-D-mannose 3', 5'-epimerase: 108809026, 108836738, 108855455.

## Modules complete in this genome
Ascorbate biosynthesis, plants, fructose-6P => ascorbate (M00114)
UDP-GlcA/GalA biosynthesis, UDP-Glc => UDP-GlcA => UDP-GalA (M00999)
UDP-GlcA biosynthesis, myo-inositol => GlcA => UDP-GlcA (M00994)
